Organism: Trichoderma gamsii. Proteins placed by automatic annotation (unreviewed entries).

Sub-pathway: (4-hydroxyphenyl)pyruvate from prephenate (NADP(+) route)
Step 1 of 1: prephenate dehydrogenase (NADP(+)) (EC 1.3.1.13). Genes: TGAM01_v207371 (A0A2P4ZHG0)
  prephenate + NADP(+) = 3-(4-hydroxyphenyl)pyruvate + CO2 + NADPH [RHEA:21640]

Pathway: L-tyrosine biosynthesis (amino-acid biosynthesis) in Trichoderma gamsii.
